A6IX72
Organism: Rattus norvegicus (translated from human by orthology)
Evidence: text mining, prediction, high-throughput screens or automatic expansion of pathway diagrams; not curated as such by hand
Identifier: A6IX72

Text-mined or predicted regulation:
- Transcription factors without a cited paper, each regulates transcription of A6IX72: A0A8I5ZMQ8, Foxa1, Gata2, Gata3, Hnf4a, Tfap2c [PAZAR, DoRothEA confidence D]